Glycolysis in Acidiphilium multivorum AIU301

Genome GCF_000202835.1 (Alphaproteobacteria); 10 of 18 orthologous groups present.

- Pgi, Glucose-6-phosphate isomerase (COG0166; EC 5.3.1.9): ACMV_RS06530 (WP_013639920.1, 943 aa)
- RbsK, 6-phosphofructokinase, ribokinase family (COG0524; EC 2.7.1.11): ACMV_RS02700 (WP_011941538.1, 313 aa), ACMV_RS05850 (WP_013639842.1, 345 aa), ACMV_RS10440 (WP_013640420.1, 297 aa), ACMV_RS11295 (WP_013640494.1, 330 aa), ACMV_RS12675 (WP_013634947.1, 636 aa), ACMV_RS15985 (WP_012040380.1, 300 aa)
- Fba, Fructose bisphosphate aldolase, class II (COG0191; EC 4.1.2.13): ACMV_RS05380 (WP_011941806.1, 359 aa)
- FbaB, Fructose bisphosphate aldolase, class IA (COG1830; EC 4.1.2.13): ACMV_RS02325 (WP_007421325.1, 304 aa)
- TpiA, Triosephosphate isomerase (COG0149; EC 5.3.1.1): ACMV_RS06325 (WP_011942092.1, 253 aa)
- GapA, Glyceraldehyde-3-phosphate dehydrogenase (COG0057; EC 1.2.1.12): ACMV_RS06250 (WP_007424838.1, 337 aa)
- Pgk, 3-phosphoglycerate kinase (COG0126; EC 2.7.2.3): ACMV_RS06255 (WP_011942083.1, 397 aa)
- GpmI, Phosphoglycerate mutase, BPG-independent (COG0696; EC 5.4.2.12): ACMV_RS04885 (WP_007422527.1, 505 aa)
- Eno, Enolase (COG0148; EC 4.2.1.11): ACMV_RS00920 (WP_013639232.1, 425 aa)
- PykF, Pyruvate kinase (COG0469; EC 2.7.1.40): ACMV_RS00975 (WP_011941332.1, 474 aa)
Not found in this genome: Glk (COG0837), Hxk (COG5026), OxdD (COG2140), PfkA (COG0205), Pfk2 (COG4809), Fba1 (COG3588), GpmA (COG0588), ApgM (COG3635)
